DUMP biosynthesis in Colobus angolensis palliatus

Class: Pyrimidine metabolism. Proteins placed by automatic annotation (unreviewed entries).

Sub-pathway: dUMP from dCTP (dUTP route)
Step 2 of 2: dUTP diphosphatase (EC 3.6.1.23). Genes: ENSCANG00000038399.1 (A0A2K5JL56)
  dUTP + H2O = dUMP + diphosphate + H(+) [RHEA:10248]
